Bempedoic acid therapy in atherosclerosis and metabolic syndrome
Canis familiaris pathway, WikiPathways WP5500
This pathway was inferred from Homo sapiens pathway WP5500.gpml (WP5500_r140917) with a 100.0% conversion rate.
Classified as: diabetes mellitus; atherosclerosis; non-alcoholic steatohepatitis; disease pathway; liver disease pathway; drug pathway; non-alcoholic fatty liver disease; hepatocyte

"Mechanisms of action of bempedoic acid. In the cytoplasm of hepatocytes, ACSVL1 converts bempedoic acid to bempedoyl-CoA that directly inhibits ACLY. This is a key enzyme responsible for generating acetyl-CoA and oxaloacetate from citric acid deriving from mitochondrial TCA cycle. Reduction of acetyl-CoA and oxaloacetate levels affects fatty acid and cholesterol synthesis as well as gluconeogenesis. In addition, bempedoic free acid activates the AMPK pathway, which downregulates key rate-limiting enzymes of lipid synthesis (ACC and HMGR) and glucose production (PEPCK and G6Pase). In the liver, the combination of ACLY inhibition and AMPK activation by bempedoic acid decreases cholesterol, FFA and glucose synthesis both by reducing precursor substrates and by downregulating key enzyme activities. Through this mechanism, bempedoic acid may improve dyslipidemia, hepatic steatosis, and diabetes. In skeletal muscle, bempedoic acid cannot be activated to bempedoyl-CoA because ACSVL1 is completely absent in this tissue. Thus, this drug does not promote myotoxicity associated with cholesterol synthesis inhibition, as statins can. In the immune cells and in other tissues, AMPK activation by bempedoic acid downregulates MAPK pro-inflammatory pathways leading to decreased cytokine, chemokine, and adhesion molecule synthesis. Through this mechanism, bempedoic acid decreases inflammation, hsCRP levels and may contribute to atherosclerosis and NASH prevention. Red T indicate inhibition; green arrow indicates activation; blue arrows indicate clinical targets. α-KG, α-ketoglutarate; ACLY, ATP-citrate lyase; ACSVL1, very long-chain acyl-CoA synthetase-1; AMPK, AMP-activated protein kinase; ACC, acetyl-CoA carboxylase; HMGCoA, 3-hydroxy-3-methylglutaryl coenzyme A; HMGR, 3-hydroxy-3-methylglutaryl-CoA reductase; G6Pase, glucose-6-phosphatase; PEPCK, phosphoenolpyruvate carboxykinase; TCA, tricarboxylic acid; FFA, free fatty acids; NAFLD, non-alcoholic fatty liver disease; NASH, non-alcoholic steatohepatitis; MAPK, mitogen-activated protein kinase; hsCRP, high-sensitivity C-reactive protein." Derived from Figure 1 in https://pmc.ncbi.nlm.nih.gov/articles/PMC9650075/, via PFOCR entryhttps://pfocr.wikipathways.org/figures/PMC9650075__fcvm-09-1028355-g001.html.

Interactions:
- Inflammation leads to Atherosclerosis
- Bempedoic acid leads to (PRKAA1, PRKAA2, PRKAB1, PRKAB2, PRKAG1, PRKAG2, PRKAG3)
- Bempedoic acid leads to SLC27A2
- (PRKAA1, PRKAA2, PRKAB1, PRKAB2, PRKAG1, PRKAG2, PRKAG3) inhibits (MAPK1, MAPK9, MAPK12, MAPK3, MAPK10, MAPK13, MAPK8, MAPK11, MAPK14)
- (PRKAA1, PRKAA2, PRKAB1, PRKAB2, PRKAG1, PRKAG2, PRKAG3) inhibits (G6PC1, G6PC2, G6PC3)
- (PRKAA1, PRKAA2, PRKAB1, PRKAB2, PRKAG1, PRKAG2, PRKAG3) inhibits HMGA1
- (PRKAA1, PRKAA2, PRKAB1, PRKAB2, PRKAG1, PRKAG2, PRKAG3) inhibits PCK2
- (PRKAA1, PRKAA2, PRKAB1, PRKAB2, PRKAG1, PRKAG2, PRKAG3) inhibits (ACACA, ACACB)
- (MAPK1, MAPK9, MAPK12, MAPK3, MAPK10, MAPK13, MAPK8, MAPK11, MAPK14) leads to (Inflammation, CRP)
- (G6PC1, G6PC2, G6PC3) leads to Glucose
- Glucose leads to (Diabetes, Insulin resistance)
- HMGA1 leads to Sterol
- Sterol leads to LDL-C
- LDL-C leads to Atherosclerosis
- (ACACA, ACACB) leads to HMG-CoA
- HMG-CoA leads to HMGA1
- HMG-CoA leads to Malonyl-CoA
- Malonyl-CoA leads to Free fatty acid
- Free fatty acid leads to Trigylceride
- Free fatty acid leads to NAFLD
- Trigylceride leads to Atherosclerosis
- NAFLD leads to NASH
- SLC27A2 leads to Bempedoyl-CoA
- Bempedoyl-CoA inhibits ACLY
- ACLY leads to Oxoloacetate
- ACLY leads to Acetyl-CoA
- Oxoloacetate leads to PCK2
- Acetyl-CoA leads to (ACACA, ACACB)
- Citrate leads to ACLY
- Citrate leads to Alpha-KG
- Alpha-KG leads to Succinyl-CoA
- Succinyl-CoA leads to Oxoloacetate
- Oxoloacetate leads to Citrate

Genes and proteins (26): G6PC1, G6PC2, PCK2, HMGA1, ACACA, ACACB, SLC27A2, ACLY, MAPK1, G6PC3, MAPK9, MAPK12, MAPK3, MAPK10, MAPK13, MAPK8, MAPK11, MAPK14, PRKAA1, PRKAA2, PRKAB1, PRKAB2, PRKAG1, PRKAG2, PRKAG3, CRP

Metabolites: Bempedoyl-CoA, Acetyl-CoA (CHEBI:15351), Oxoloacetate (PubChem-compound 164550), HMG-CoA (CHEBI:15467), Malonyl-CoA (CHEBI:15531), Free fatty acid (CHEBI:35366), LDL-C (CHEBI:47774), Trigylceride (CHEBI:17855), Atherosclerosis (Wikidata Q12252367), Glucose (CHEBI:17234), Citrate (CHEBI:16947), Inflammation (Wikidata Q101991), Diabetes (Wikidata Q12206), Insulin resistance (Wikidata Q1053470), NAFLD (Wikidata Q1546498), NASH (Wikidata Q28692677), Alpha-KG (CHEBI:30915), Succinyl-CoA (CHEBI:15380), Sterol (CHEBI:15889), Bempedoic acid (CHEBI:149601)

Linked pathways: TCA cycle
Diagram labels: MAPK; Hepatocyte; AMPK; G6Pase
Notes on components:
- Bempedoyl-CoA: Searching found no adequate identifier for "Bempedoyl-COA"
- ACACA: "ACC" originally
- ACACB: "ACC" originally
- SLC27A2: "ACSVL1" originally
- CRP: "hsCRP" originally
References:
- Biolo G et al. (2022) Mechanism of action and therapeutic use of bempedoic acid in atherosclerosis and metabolic syndrome. Front Cardiovasc Med. PMID 36386319